Limonene and pinene degradation in Pasteurella dagmatis
Subsystem of 754.3 (emmamglass/Bacterial_Pathogens_GENRE_Database), a genome-scale metabolic model of Pasteurella dagmatis. It holds 4 reactions and 2 genes.
The model file names no subsystems; reactions are grouped by the subsystem or pathway that their identifiers have in BiGG, VMH, KEGG or MetaCyc, so a group may be only a fragment of its pathway.
The model names genes by KEGG entries, such as kphy:AOZ06_24390. These are probably homologs, not this organism's own genes.

reaction | equation | compartment | EC | gene rule | PMID
rxn14136_c: 4-isopropenyl-7-methyloxepan-2-one lactonohydrolase | (4S,7R)-4-Isopropenyl-7-methyl-2-oxo-oxepanone + H2O => (3S)-6-Hydroxy-3-isopropenyl-heptanoate + H+ | cytosol | 3.1.1.83 | kphy:AOZ06_24390 or lmoi:VV02_08280 | -
rxn04259_c: Monoterpene Epsilon-Lactone Hydrolase | (3S,6S)-6-Isopropenyl-3-methyl-2-oxo-oxepanone => (5S)-6-Hydroxy-5-isopropenyl-2-methylhexanoate | cytosol | 3.1.1.83 | kphy:AOZ06_24390 or lmoi:VV02_08280 | -
rxn04256_c: Monoterpene Epsilon-Lactone Hydrolase | (4R,7R)-4-Isopropenyl-7-methyl-2-oxo-oxepanone => (3R)-6-Hydroxy-3-isopropenyl-heptanoate | cytosol | 3.1.1.83 | kphy:AOZ06_24390 or lmoi:VV02_08280 | -
rxn04257_c: Isopropenylmethyloxepan-2-One Lactonohydrolase | (3S,6R)-6-Isopropenyl-3-methyl-2-oxo-oxepanone => (5R)-6-Hydroxy-5-isopropenyl-2-methylhexanoate | cytosol | 3.1.1.83 | kphy:AOZ06_24390 or lmoi:VV02_08280 | -